One subsystem of EMBL GEMs Glycomyces tenuis DSM 44171, a genome-scale metabolic model of Glycomyces tenuis DSM 44171: 4 reactions and 1 gene.
The model file names no subsystems; reactions are grouped by the subsystem or pathway that their identifiers have in BiGG, VMH, KEGG or MetaCyc, so a group may be only a fragment of its pathway.

- FADH2 + O2 + 4-Hydroxyphenylacetate => FAD + H2O + 3-4-Dihydroxyphenylacetate in the cytosol. 4 hydroxyphenylacetate 3 monooxygenase FADH2 (EC 1.14.14.9), no gene assigned.
- O2 + 3-4-Dihydroxyphenylacetate => H+ + 2-Hydroxy-5-carboxymethylmuconate-Semialdehyde in the cytosol. 3 4 dihydroxyphenylacetate 2 3 dioxygenase (EC 1.13.11.15), no gene assigned.
- 5-Carboxymethyl-2-hydroxymuconate => 5-Carboxy-2-oxohept-3-enedioate in the cytosol. 5 carboxymethyl 2 hydroxymuconate delta isomerase (EC 5.3.3.10), no gene assigned.
- H+ + 5-Carboxy-2-oxohept-3-enedioate => CO2 + 2-Hydroxyhepta-2-4-dienedioate in the cytosol. 5 carboxy 2 oxohept 3 enedioate decarboxylation, encoded by WP_026928695.1.

Subsystem: 4 hydroxyphenylacetate catabolism